Tricin biosynthesis

Organism: Chenopodium quinoa
Source: Plant Reactome R-CQI-9609573; GO: flavonoid biosynthetic process (GO:0009813)

Inferred computationally, by protein orthology, from the curated rice pathway; names of forms and residue numbers follow that pathway's proteins.

Parent pathway: Secondary metabolism

Steps (the source gives no order):

(1) Conversion of apigenein to luteolin
NADPH + apigenin + O2 → H2O + luteolin + NADP+
Compartment: cytosol

(2) Conversion of chrysoeriol to selgin
Chrysoeriol + O2 + NADPH → H2O + Selgin + NADP+
Compartment: cytosol
Catalysed by: Homologues of CYP75B4 [endoplasmic reticulum membrane], flavonoid 3'-monooxygenase activity (EC 1.14.14.82)
Where:
  Chrysoeriol = 4',5,7-trihydroxy-3'-methoxyflavone
  Selgin = 3'-O-methyltricetin
  Homologues of CYP75B4 = any of LOC110700687, LOC110726355

Participating genes (2): LOC110700687, LOC110726355